# Photosynthesis > photophosphorylation > photosystem II > photosynthetic acclimation > non-photochemical quenching (NPQ) > qH-type antenna quenching > NPQ-regulatory protein (SOQ1)

Organism: Trochodendron aralioides
Source: MapMan bin assignment (PLAZA 5.0)

Genes assigned to this bin (1):
- TAR362G0639

Identifier: 1.1.1.5.3.2.2
Parent bin: Photosynthesis > photophosphorylation > photosystem II > photosynthetic acclimation > non-photochemical quenching (NPQ) > qH-type antenna quenching
